Organism: Boechera stricta
Source: PlantRegMap
Method: promoter motif matches that lie in conserved elements or pass the FunTFBS conservation filter

Targets with a functional binding site (FunTFBS) (453):
Bostr.0124s0067, Bostr.0124s0126, Bostr.0556s0087, Bostr.0556s0091, Bostr.0556s0118, Bostr.0556s0119, Bostr.0556s0235, Bostr.0556s0328, Bostr.0556s0414, Bostr.0556s0422, Bostr.0556s0585, Bostr.0556s0596, Bostr.0556s0791, Bostr.0556s0792, Bostr.0568s0045, Bostr.0568s0139, Bostr.0568s0144, Bostr.0568s0179, Bostr.0568s0200, Bostr.0568s0201, Bostr.0568s0254, Bostr.0568s0265, Bostr.0568s0270, Bostr.0568s0320, Bostr.0568s0333,
Bostr.0568s0338, Bostr.0568s0464, Bostr.0568s0467, Bostr.0568s0541, Bostr.0597s0015, Bostr.0597s0041, Bostr.0597s0103, Bostr.0597s0111, Bostr.0597s0114, Bostr.0597s0176, Bostr.0697s0054, Bostr.0697s0059, Bostr.0697s0120, Bostr.0899s0003, Bostr.10040s0028, Bostr.10040s0029, Bostr.10040s0205, Bostr.10040s0212, Bostr.10040s0213, Bostr.10040s0299, Bostr.10064s0013, Bostr.10199s0011, Bostr.10199s0128, Bostr.10273s0093, Bostr.10273s0109,
Bostr.10273s0118, Bostr.10273s0216, Bostr.10273s0248, Bostr.10273s0424, Bostr.10273s0459, Bostr.10273s0462, Bostr.1040s0058, Bostr.10689s0064, Bostr.11568s0020, Bostr.11793s0004, Bostr.11793s0103, Bostr.12302s0141, Bostr.12302s0147, Bostr.12302s0164, Bostr.12645s0039, Bostr.12659s0010, Bostr.12659s0219, Bostr.12659s0284, Bostr.12659s0367, Bostr.12659s0374, Bostr.12659s0385, Bostr.12863s0002, Bostr.13083s0066, Bostr.13129s0019, Bostr.13129s0042,
Bostr.13129s0061, Bostr.13129s0100, Bostr.13129s0215, Bostr.13129s0343, Bostr.13129s0353, Bostr.13129s0356, Bostr.13129s0362, Bostr.13129s0363, Bostr.13129s0403, Bostr.13129s0404, Bostr.13129s0410, Bostr.13129s0472, Bostr.13158s0018, Bostr.13158s0023, Bostr.13158s0282, Bostr.13175s0055, Bostr.13404s0004, Bostr.13553s0003, Bostr.13671s0043, Bostr.13671s0052, Bostr.13671s0071, Bostr.13671s0331, Bostr.13671s0368, Bostr.13671s0387, Bostr.14419s0061,
Bostr.14419s0062, Bostr.14547s0016, Bostr.1460s0021, Bostr.1460s0029, Bostr.1460s0031, Bostr.1460s0172, Bostr.15654s0011, Bostr.15654s0012, Bostr.15697s0028, Bostr.15697s0218, Bostr.15697s0306, Bostr.15697s0345, Bostr.15697s0398, Bostr.15697s0451, Bostr.15774s0051, Bostr.15774s0069, Bostr.15774s0157, Bostr.15774s0166, Bostr.15774s0167, Bostr.15774s0225, Bostr.17584s0010, Bostr.1774s0016, Bostr.1774s0027, Bostr.18351s0005, Bostr.18351s0027,
Bostr.18351s0034, Bostr.18351s0073, Bostr.18351s0074, Bostr.18351s0195, Bostr.18351s0196, Bostr.18351s0253, Bostr.18351s0269, Bostr.18351s0421, Bostr.18351s0437, Bostr.18473s0046, Bostr.18473s0060, Bostr.18473s0075, Bostr.18473s0194, Bostr.18473s0237, Bostr.18473s0260, Bostr.18473s0305, Bostr.19046s0013, Bostr.19046s0035, Bostr.19424s0105, Bostr.19424s0139, Bostr.19424s0200, Bostr.19424s0255, Bostr.19424s0363, Bostr.19424s0537, Bostr.19424s0567,
Bostr.19424s0660, Bostr.19424s0688, Bostr.19424s0697, Bostr.19424s0709, Bostr.19424s0725, Bostr.19424s0748, Bostr.19424s0954, Bostr.19424s0957, Bostr.19424s0990, Bostr.19424s0991, Bostr.19424s1076, Bostr.19424s1077, Bostr.19424s1103, Bostr.19424s1116, Bostr.19424s1124, Bostr.19427s0008, Bostr.20129s0001, Bostr.20129s0015, Bostr.20129s0043, Bostr.20129s0063, Bostr.20129s0120, Bostr.20129s0152, Bostr.20129s0184, Bostr.20129s0191, Bostr.20129s0266,
Bostr.20129s0390, Bostr.20129s0446, Bostr.20129s0458, Bostr.20129s0495, Bostr.20129s0535, Bostr.20129s0538, Bostr.20129s0541, Bostr.20505s0015, Bostr.20505s0016, Bostr.20505s0027, Bostr.20505s0042, Bostr.20903s0009, Bostr.20903s0010, Bostr.20903s0062, Bostr.20903s0063, Bostr.20903s0101, Bostr.20903s0166, Bostr.20903s0168, Bostr.21132s0013, Bostr.2128s0084, Bostr.2128s0166, Bostr.21554s0014, Bostr.21942s0016, Bostr.22157s0009, Bostr.22157s0027,
Bostr.22252s0025, Bostr.22252s0080, Bostr.22252s0081, Bostr.22252s0109, Bostr.22252s0189, Bostr.22252s0198, Bostr.22252s0302, Bostr.22252s0321, Bostr.22252s0328, Bostr.22252s0329, Bostr.23794s0062, Bostr.23794s0116, Bostr.23794s0206, Bostr.23794s0218, Bostr.23794s0319, Bostr.23794s0352, Bostr.23794s0353, Bostr.23794s0360, Bostr.23794s0422, Bostr.23794s0487, Bostr.23794s0500, Bostr.23794s0531, Bostr.23794s0557, Bostr.23794s0710, Bostr.23794s0711,
Bostr.23794s0733, Bostr.2392s0058, Bostr.2392s0060, Bostr.23997s0004, Bostr.23997s0022, Bostr.23997s0023, Bostr.24399s0014, Bostr.24513s0031, Bostr.24513s0112, Bostr.24513s0132, Bostr.24513s0180, Bostr.24513s0224, Bostr.24561s0001, Bostr.25219s0069, Bostr.25219s0071, Bostr.25219s0276, Bostr.25219s0336, Bostr.25219s0337, Bostr.25219s0344, Bostr.25219s0393, Bostr.25219s0479, Bostr.25219s0487, Bostr.25463s0156, Bostr.25542s0003, Bostr.25542s0076,
Bostr.25542s0122, Bostr.25542s0161, Bostr.25542s0210, Bostr.2570s0003, Bostr.2570s0028, Bostr.2570s0044, Bostr.2570s0095, Bostr.2570s0123, Bostr.2570s0147, Bostr.2570s0201, Bostr.2570s0206, Bostr.2570s0207, Bostr.2570s0220, Bostr.2570s0231, Bostr.2570s0241, Bostr.2570s0258, Bostr.2570s0268, Bostr.25993s0006, Bostr.25993s0030, Bostr.25993s0077, Bostr.25993s0144, Bostr.25993s0145, Bostr.25993s0154, Bostr.25993s0174, Bostr.25993s0223,
Bostr.25993s0224, Bostr.25993s0234, Bostr.25993s0506, Bostr.2618s0027, Bostr.2618s0041, Bostr.2647s0002, Bostr.26527s0045, Bostr.26527s0060, Bostr.26527s0118, Bostr.26527s0391, Bostr.26675s0004, Bostr.26675s0084, Bostr.26675s0122, Bostr.26675s0124, Bostr.26675s0176, Bostr.26675s0217, Bostr.26675s0338, Bostr.26675s0372, Bostr.26675s0405, Bostr.26833s0005, Bostr.26833s0015, Bostr.26833s0132, Bostr.26833s0133, Bostr.26833s0141, Bostr.26833s0260,
Bostr.26833s0284, Bostr.26833s0285, Bostr.26833s0344, Bostr.26833s0353, Bostr.26833s0383, Bostr.26833s0399, Bostr.26833s0427, Bostr.26833s0428, Bostr.26833s0509, Bostr.26833s0553, Bostr.26833s0649, Bostr.26833s0650, Bostr.26833s0720, Bostr.26833s0833, Bostr.26833s0891, Bostr.26833s0902, Bostr.26833s0974, Bostr.26959s0153, Bostr.26959s0192, Bostr.26959s0208, Bostr.26959s0232, Bostr.27895s0144, Bostr.27895s0151, Bostr.27991s0030, Bostr.27991s0145,
Bostr.27991s0183, Bostr.28625s0188, Bostr.28794s0034, Bostr.2902s0007, Bostr.2902s0075, Bostr.2902s0119, Bostr.2902s0120, Bostr.2902s0257, Bostr.2902s0290, Bostr.2902s0345, Bostr.29223s0039, Bostr.29223s0040, Bostr.29223s0112, Bostr.29223s0175, Bostr.29344s0006, Bostr.29514s0002, Bostr.29827s0058, Bostr.29827s0274, Bostr.29827s0288, Bostr.29827s0295, Bostr.2983s0034, Bostr.2983s0048, Bostr.2983s0129, Bostr.2983s0170, Bostr.30057s0045,
Bostr.30057s0074, Bostr.30275s0023, Bostr.30275s0104, Bostr.30275s0162, Bostr.30275s0262, Bostr.30275s0321, Bostr.30275s0322, Bostr.30275s0337, Bostr.30275s0406, Bostr.30275s0475, Bostr.3148s0011, Bostr.3148s0084, Bostr.3288s0043, Bostr.3288s0082, Bostr.3288s0138, Bostr.3359s0030, Bostr.3359s0095, Bostr.3359s0096, Bostr.3359s0106, Bostr.3640s0015, Bostr.3640s0040, Bostr.3640s0056, Bostr.3640s0166, Bostr.3640s0167, Bostr.3751s0020,
Bostr.4824s0045, Bostr.4824s0069, Bostr.5022s0036, Bostr.5022s0057, Bostr.5022s0058, Bostr.5325s0043, Bostr.5325s0095, Bostr.6251s0059, Bostr.6251s0103, Bostr.6251s0161, Bostr.6758s0047, Bostr.6864s0006, Bostr.6864s0018, Bostr.6864s0031, Bostr.6864s0115, Bostr.6864s0128, Bostr.6864s0138, Bostr.6864s0169, Bostr.6864s0184, Bostr.6864s0228, Bostr.6864s0229, Bostr.7128s0015, Bostr.7128s0021, Bostr.7128s0024, Bostr.7128s0025,
Bostr.7128s0113, Bostr.7128s0130, Bostr.7128s0138, Bostr.7128s0193, Bostr.7128s0218, Bostr.7128s0219, Bostr.7128s0231, Bostr.7128s0270, Bostr.7128s0277, Bostr.7128s0278, Bostr.7128s0376, Bostr.7128s0406, Bostr.7128s0440, Bostr.7128s0450, Bostr.7128s0451, Bostr.7128s0606, Bostr.7128s0607, Bostr.7200s0045, Bostr.7200s0046, Bostr.7200s0143, Bostr.7867s0232, Bostr.7867s0251, Bostr.7867s0418, Bostr.7867s0449, Bostr.7867s0470,
Bostr.7867s0571, Bostr.7867s0603, Bostr.7867s0653, Bostr.7867s0787, Bostr.7867s0799, Bostr.7867s0800, Bostr.7867s0844, Bostr.7867s0866, Bostr.7867s0891, Bostr.7867s0927, Bostr.7867s0941, Bostr.7867s0956, Bostr.7867s0973, Bostr.7867s0975, Bostr.7867s1010, Bostr.7867s1259, Bostr.7867s1260, Bostr.7867s1261, Bostr.7867s1299, Bostr.7867s1330, Bostr.7867s1406, Bostr.7867s1484, Bostr.7867s1597, Bostr.7903s0044, Bostr.7903s0049,
Bostr.7903s0141, Bostr.7903s0157, Bostr.8819s0001

Targets with a motif in a conserved element (985):
Bostr.13158s0354, Bostr.9345s0015, Bostr.10273s0186, Bostr.7867s0532, Bostr.0124s0138, Bostr.7867s1036, Bostr.2902s0366, Bostr.10199s0059, Bostr.18473s0319, Bostr.18351s0223, Bostr.1460s0192, Bostr.13671s0465, Bostr.29827s0253, Bostr.3359s0070, Bostr.0124s0038, Bostr.7867s1157, Bostr.15697s0236, Bostr.26833s0073, Bostr.24513s0083, Bostr.26527s0198, Bostr.23794s0203, Bostr.3640s0054, Bostr.25219s0003, Bostr.20505s0107, Bostr.23794s0226,
Bostr.2902s0046, Bostr.25219s0463, Bostr.25993s0290, Bostr.12645s0001, Bostr.13158s0240, Bostr.3288s0073, Bostr.18351s0203, Bostr.2983s0078, Bostr.9345s0043, Bostr.15654s0046, Bostr.25542s0123, Bostr.15697s0200, Bostr.20129s0182, Bostr.14419s0069, Bostr.25542s0100, Bostr.0124s0181, Bostr.10058s0037, Bostr.13129s0107, Bostr.3148s0125, Bostr.10689s0130, Bostr.16335s0050, Bostr.15697s0175, Bostr.19424s0879, Bostr.4825s0015, Bostr.10273s0046,
Bostr.26833s0180, Bostr.3359s0046, Bostr.7903s0176, Bostr.28625s0178, Bostr.10689s0119, Bostr.2128s0062, Bostr.24513s0054, Bostr.12659s0021, Bostr.13175s0029, Bostr.13129s0419, Bostr.23794s0262, Bostr.24513s0105, Bostr.6251s0062, Bostr.12659s0002, Bostr.2983s0144, Bostr.0597s0077, Bostr.25993s0298, Bostr.3288s0149, Bostr.13083s0023, Bostr.28625s0293, Bostr.25993s0508, Bostr.0556s0320, Bostr.0568s0473, Bostr.25463s0081, Bostr.7128s0318,
Bostr.0568s0417, Bostr.20505s0189, Bostr.1460s0188, Bostr.25463s0337, Bostr.22157s0057, Bostr.13158s0116, Bostr.25463s0212, Bostr.22252s0134, Bostr.0556s0182, Bostr.25542s0160, Bostr.0556s0123, Bostr.15774s0140, Bostr.0568s0517, Bostr.6864s0036, Bostr.18473s0032, Bostr.6758s0034, Bostr.10273s0154, Bostr.25542s0113, Bostr.19424s0582, Bostr.0124s0172, Bostr.1460s0135, Bostr.23794s0731, Bostr.19424s0677, Bostr.10199s0118, Bostr.13671s0257,
Bostr.19424s1057, Bostr.13158s0095, Bostr.13129s0230, Bostr.15774s0059, Bostr.7867s1633, Bostr.7867s0926, Bostr.25219s0303, Bostr.23794s0502, Bostr.13158s0359, Bostr.26675s0212, Bostr.2902s0099, Bostr.26833s0612, Bostr.26833s0697, Bostr.7867s0365, Bostr.22157s0106, Bostr.10273s0168, Bostr.7867s0512, Bostr.2618s0038, Bostr.18473s0238, Bostr.26959s0360, Bostr.26527s0349, Bostr.15697s0072, Bostr.7867s0712, Bostr.3288s0025, Bostr.7200s0095,
Bostr.12645s0004, Bostr.21942s0014, Bostr.13129s0250, Bostr.26833s0153, Bostr.15774s0223, Bostr.22252s0206, Bostr.26326s0073, Bostr.22252s0040, Bostr.25993s0116, Bostr.7867s0707, Bostr.10064s0046, Bostr.23794s0526, Bostr.2570s0064, Bostr.18473s0114, Bostr.19046s0068, Bostr.27991s0078, Bostr.25542s0018, Bostr.26959s0173, Bostr.25542s0166, Bostr.2618s0063, Bostr.19424s0982, Bostr.24399s0001, Bostr.25219s0094, Bostr.0568s0035, Bostr.25993s0306,
Bostr.2983s0153, Bostr.25219s0097, Bostr.20129s0090, Bostr.27895s0164, Bostr.13158s0021, Bostr.20129s0292, Bostr.0124s0085, Bostr.7305s0031, Bostr.7200s0030, Bostr.29223s0110, Bostr.27895s0148, Bostr.7128s0635, Bostr.30275s0481, Bostr.7128s0512, Bostr.15697s0196, Bostr.18351s0422, Bostr.19424s0851, Bostr.0568s0149, Bostr.29044s0104, Bostr.0556s0067, Bostr.13208s0046, Bostr.22157s0008, Bostr.7128s0154, Bostr.25463s0394, Bostr.23794s0058,
Bostr.3359s0042, Bostr.23794s0367, Bostr.11568s0012, Bostr.10199s0163, Bostr.7867s1343, Bostr.25993s0295, Bostr.7867s1403, Bostr.24513s0217, Bostr.8705s0001, Bostr.15697s0199, Bostr.6251s0057, Bostr.13671s0446, Bostr.26675s0132, Bostr.3288s0053, Bostr.26959s0435, Bostr.2902s0028, Bostr.26833s0736, Bostr.26675s0435, Bostr.19424s0705, Bostr.26959s0231, Bostr.7867s1398, Bostr.19424s0108, Bostr.3148s0269, Bostr.29514s0048, Bostr.7867s0849,
Bostr.22252s0094, Bostr.28625s0153, Bostr.22252s0119, Bostr.26675s0233, Bostr.20129s0355, Bostr.20129s0230, Bostr.0124s0014, Bostr.20129s0304, Bostr.26833s0406, Bostr.7903s0136, Bostr.20505s0140, Bostr.13671s0278, Bostr.23794s0746, Bostr.5325s0110, Bostr.13129s0143, Bostr.25463s0239, Bostr.6864s0196, Bostr.20505s0070, Bostr.11793s0032, Bostr.20505s0075, Bostr.13158s0096, Bostr.26326s0104, Bostr.4824s0058, Bostr.2983s0181, Bostr.28625s0179,
Bostr.26675s0315, Bostr.0597s0014, Bostr.10040s0101, Bostr.19424s0427, Bostr.0568s0015, Bostr.20129s0454, Bostr.18473s0348, Bostr.6864s0249, Bostr.7867s1225, Bostr.24513s0128, Bostr.0568s0168, Bostr.20505s0175, Bostr.3148s0124, Bostr.16335s0074, Bostr.10064s0047, Bostr.24399s0036, Bostr.13158s0106, Bostr.2902s0118, Bostr.10689s0061, Bostr.10040s0013, Bostr.7128s0705, Bostr.24399s0060, Bostr.26527s0441, Bostr.26833s0499, Bostr.25993s0443,
Bostr.13129s0154, Bostr.6864s0245, Bostr.18473s0195, Bostr.0597s0175, Bostr.5763s0068, Bostr.30275s0022, Bostr.23794s0072, Bostr.2128s0127, Bostr.7128s0265, Bostr.13129s0426, Bostr.2570s0069, Bostr.13671s0208, Bostr.7867s0053, Bostr.7128s0184, Bostr.3640s0029, Bostr.26833s0191, Bostr.24399s0034, Bostr.0568s0322, Bostr.10064s0075, Bostr.22252s0131, Bostr.7128s0251, Bostr.28625s0020, Bostr.20055s0063, Bostr.26833s0526, Bostr.7867s1237,
Bostr.0556s0066, Bostr.2618s0009, Bostr.15697s0229, Bostr.26959s0095, Bostr.2902s0107, Bostr.0556s0094, Bostr.30275s0007, Bostr.26833s0551, Bostr.7867s0311, Bostr.2021s0123, Bostr.7128s0061, Bostr.28243s0025, Bostr.25542s0236, Bostr.12659s0020, Bostr.20055s0040, Bostr.19424s0228, Bostr.25219s0431, Bostr.19424s0788, Bostr.13158s0319, Bostr.23794s0856, Bostr.13158s0140, Bostr.26675s0263, Bostr.27991s0216, Bostr.7867s0279, Bostr.26833s0174,
Bostr.15774s0102, Bostr.13129s0163, Bostr.7867s0320, Bostr.18351s0423, Bostr.0697s0133, Bostr.19424s0969, Bostr.13175s0015, Bostr.13129s0448, Bostr.6251s0013, Bostr.25463s0225, Bostr.25219s0394, Bostr.7867s1135, Bostr.19424s0439, Bostr.13175s0035, Bostr.0556s0478, Bostr.26959s0119, Bostr.25542s0176, Bostr.18473s0094, Bostr.12659s0202, Bostr.18473s0012, Bostr.3640s0055, Bostr.2128s0154, Bostr.12659s0295, Bostr.15774s0256, Bostr.7867s0290,
Bostr.18351s0012, Bostr.3640s0088, Bostr.6251s0130, Bostr.20055s0043, Bostr.7867s0833, Bostr.25993s0233, Bostr.13129s0106, Bostr.13158s0217, Bostr.29246s0012, Bostr.13129s0162, Bostr.2983s0184, Bostr.23794s0568, Bostr.20910s0009, Bostr.0697s0010, Bostr.19424s0789, Bostr.0568s0475, Bostr.13671s0050, Bostr.11793s0043, Bostr.26833s0105, Bostr.23794s0372, Bostr.8819s0058, Bostr.22157s0083, Bostr.26959s0404, Bostr.26833s0143, Bostr.7128s0252,
Bostr.10199s0077, Bostr.26527s0418, Bostr.13671s0258, Bostr.7867s0838, Bostr.0124s0177, Bostr.5325s0141, Bostr.23794s0241, Bostr.15697s0455, Bostr.2983s0150, Bostr.13129s0260, Bostr.25993s0270, Bostr.18473s0109, Bostr.26675s0037, Bostr.7128s0461, Bostr.2021s0109, Bostr.13671s0291, Bostr.26959s0087, Bostr.7867s0654, Bostr.22252s0176, Bostr.13208s0005, Bostr.6864s0048, Bostr.19424s1099, Bostr.12659s0421, Bostr.25993s0003, Bostr.7867s0763,
Bostr.19424s0526, Bostr.2902s0364, Bostr.5325s0142, Bostr.7867s1042, Bostr.2570s0164, Bostr.19424s0917, Bostr.26675s0208, Bostr.26527s0348, Bostr.26527s0363, Bostr.29827s0159, Bostr.26675s0043, Bostr.7867s0148, Bostr.23794s0597, Bostr.23794s0857, Bostr.13671s0075, Bostr.2902s0280, Bostr.7867s1528, Bostr.0568s0222, Bostr.10273s0293, Bostr.26959s0186, Bostr.5022s0099, Bostr.12659s0127, Bostr.23794s0357, Bostr.20505s0087, Bostr.2983s0185,
Bostr.22252s0348, Bostr.20505s0099, Bostr.25993s0230, Bostr.23794s0809, Bostr.19424s0821, Bostr.29344s0001, Bostr.13671s0100, Bostr.22157s0050, Bostr.19046s0026, Bostr.24898s0001, Bostr.18473s0254, Bostr.26833s0060, Bostr.3288s0034, Bostr.15774s0347, Bostr.9345s0010, Bostr.5022s0107, Bostr.7128s0552, Bostr.2983s0205, Bostr.5763s0031, Bostr.13671s0370, Bostr.0697s0152, Bostr.19424s0906, Bostr.0697s0021, Bostr.25219s0001, Bostr.3640s0172,
Bostr.7867s1034, Bostr.2128s0040, Bostr.7903s0131, Bostr.7867s1174, Bostr.23794s0608, Bostr.13129s0055, Bostr.26833s0658, Bostr.3640s0150, Bostr.3288s0036, Bostr.3751s0011, Bostr.0556s0718, Bostr.7867s0683, Bostr.22252s0274, Bostr.13129s0148, Bostr.3148s0115, Bostr.1460s0012, Bostr.2570s0013, Bostr.0568s0154, Bostr.13671s0078, Bostr.27991s0043, Bostr.25219s0395, Bostr.26959s0005, Bostr.0124s0086, Bostr.26527s0081, Bostr.2570s0067,
Bostr.0568s0510, Bostr.25219s0544, Bostr.7867s0977, Bostr.19424s0796, Bostr.0568s0559, Bostr.19424s0360, Bostr.22252s0306, Bostr.7867s0988, Bostr.6864s0289, Bostr.10273s0252, Bostr.26527s0472, Bostr.5763s0067, Bostr.3288s0058, Bostr.2902s0356, Bostr.26675s0321, Bostr.2902s0220, Bostr.18473s0362, Bostr.2902s0159, Bostr.25542s0177, Bostr.26326s0093, Bostr.3288s0214, Bostr.12659s0120, Bostr.18351s0429, Bostr.20129s0160, Bostr.1460s0072,
Bostr.23794s0598, Bostr.27991s0063, Bostr.10040s0244, Bostr.25463s0161, Bostr.13671s0048, Bostr.7305s0083, Bostr.29223s0145, Bostr.2128s0171, Bostr.18473s0151, Bostr.5325s0009, Bostr.23997s0007, Bostr.7867s0513, Bostr.3751s0003, Bostr.26675s0437, Bostr.29827s0001, Bostr.4824s0041, Bostr.26527s0465, Bostr.3148s0132, Bostr.2128s0101, Bostr.24513s0106, Bostr.7903s0063, Bostr.1601s0004, Bostr.29268s0001, Bostr.7867s1407, Bostr.25463s0214,
Bostr.25463s0354, Bostr.6864s0165, Bostr.20903s0005, Bostr.23794s0202, Bostr.12659s0302, Bostr.25463s0184, Bostr.20505s0088, Bostr.22252s0107, Bostr.13129s0155, Bostr.2902s0144, Bostr.2128s0123, Bostr.10040s0012, Bostr.23794s0623, Bostr.12659s0029, Bostr.18351s0430, Bostr.25993s0181, Bostr.19046s0043, Bostr.26527s0471, Bostr.12302s0083, Bostr.18351s0312, Bostr.13129s0117, Bostr.20129s0296, Bostr.0556s0705, Bostr.25993s0274, Bostr.0568s0416,
Bostr.26527s0278, Bostr.25219s0262, Bostr.23794s0303, Bostr.28625s0146, Bostr.2570s0188, Bostr.3288s0168, Bostr.19424s0454, Bostr.23794s0225, Bostr.20055s0075, Bostr.26833s0088, Bostr.13129s0062, Bostr.7867s0870, Bostr.27895s0149, Bostr.19424s0279, Bostr.22252s0096, Bostr.26959s0417, Bostr.22252s0127, Bostr.0597s0164, Bostr.26959s0233, Bostr.19424s0598, Bostr.3359s0180, Bostr.20505s0141, Bostr.12659s0133, Bostr.3359s0110, Bostr.15774s0275,
Bostr.25463s0397, Bostr.7305s0021, Bostr.15697s0179, Bostr.5022s0151, Bostr.6864s0134, Bostr.15697s0450, Bostr.23794s0157, Bostr.28625s0264, Bostr.12659s0190, Bostr.0568s0526, Bostr.26527s0206, Bostr.19424s0534, Bostr.7867s0160, Bostr.26675s0436, Bostr.13129s0161, Bostr.20910s0004, Bostr.7128s0153, Bostr.26833s0587, Bostr.18473s0230, Bostr.3640s0006, Bostr.26833s0304, Bostr.5325s0034, Bostr.3148s0270, Bostr.26959s0006, Bostr.28625s0295,
Bostr.25993s0366, Bostr.26675s0415, Bostr.25993s0289, Bostr.7867s1171, Bostr.19424s0778, Bostr.0568s0003, Bostr.22252s0310, Bostr.19424s0406, Bostr.10064s0006, Bostr.0568s0260, Bostr.2618s0016, Bostr.19424s0903, Bostr.23794s0599, Bostr.2199s0002, Bostr.25219s0299, Bostr.13158s0289, Bostr.18351s0282, Bostr.19046s0078, Bostr.26527s0442, Bostr.7867s1458, Bostr.26675s0172, Bostr.10040s0241, Bostr.26833s0707, Bostr.6251s0164, Bostr.10273s0443,
Bostr.20910s0015, Bostr.7365s0031, Bostr.2128s0132, Bostr.23794s0239, Bostr.7867s0715, Bostr.29044s0102, Bostr.7128s0691, Bostr.19424s0740, Bostr.23794s0708, Bostr.0899s0002, Bostr.13671s0244, Bostr.13129s0483, Bostr.0568s0501, Bostr.0597s0098, Bostr.25542s0189, Bostr.7867s0478, Bostr.0568s0334, Bostr.16335s0073, Bostr.7128s0074, Bostr.3640s0093, Bostr.13218s0001, Bostr.13129s0414, Bostr.7867s1423, Bostr.7903s0078, Bostr.7867s1251,
Bostr.2902s0233, Bostr.13208s0047, Bostr.13129s0482, Bostr.7867s1139, Bostr.14881s0010, Bostr.19424s0908, Bostr.10273s0105, Bostr.27991s0067, Bostr.7867s1393, Bostr.0568s0239, Bostr.7867s1421, Bostr.25463s0328, Bostr.29827s0054, Bostr.5763s0055, Bostr.22495s0006, Bostr.15697s0085, Bostr.3359s0133, Bostr.23794s0474, Bostr.4824s0071, Bostr.10689s0008, Bostr.27895s0074, Bostr.25219s0307, Bostr.26527s0359, Bostr.25219s0373, Bostr.12659s0348,
Bostr.2618s0006, Bostr.13129s0128, Bostr.7867s0646, Bostr.25993s0275, Bostr.2128s0169, Bostr.23794s0476, Bostr.3359s0038, Bostr.7128s0287, Bostr.19424s0450, Bostr.23794s0024, Bostr.25993s0272, Bostr.19424s0842, Bostr.30275s0335, Bostr.2570s0055, Bostr.7867s0701, Bostr.26527s0374, Bostr.29044s0055, Bostr.3359s0134, Bostr.12302s0004, Bostr.5325s0143, Bostr.19424s1046, Bostr.18473s0090, Bostr.25219s0113, Bostr.22252s0342, Bostr.13671s0242,
Bostr.25993s0337, Bostr.19424s0059, Bostr.0568s0147, Bostr.7867s0631, Bostr.2983s0223, Bostr.25219s0117, Bostr.30275s0165, Bostr.5325s0140, Bostr.0556s0331, Bostr.26959s0383, Bostr.26527s0277, Bostr.5763s0014, Bostr.7867s0828, Bostr.3148s0142, Bostr.7867s0326, Bostr.20055s0004, Bostr.23794s0831, Bostr.3640s0143, Bostr.12659s0083, Bostr.3279s0017, Bostr.20129s0528, Bostr.13671s0104, Bostr.18473s0385, Bostr.13158s0290, Bostr.13175s0100,
Bostr.15697s0424, Bostr.0697s0082, Bostr.30275s0351, Bostr.7128s0428, Bostr.19424s0065, Bostr.13129s0255, Bostr.3640s0004, Bostr.12645s0002, Bostr.10199s0140, Bostr.10040s0104, Bostr.26833s0498, Bostr.23794s0351, Bostr.23794s0086, Bostr.26527s0131, Bostr.2570s0159, Bostr.29223s0136, Bostr.20129s0506, Bostr.13129s0418, Bostr.23794s0607, Bostr.19424s0210, Bostr.15697s0057, Bostr.5022s0118, Bostr.7903s0159, Bostr.3288s0133, Bostr.7128s0300,
Bostr.8819s0014, Bostr.26527s0205, Bostr.0697s0153, Bostr.7867s0634, Bostr.26675s0134, Bostr.0597s0133, Bostr.0568s0531, Bostr.13175s0002, Bostr.26833s0677, Bostr.24513s0067, Bostr.26326s0094, Bostr.6251s0097, Bostr.7867s0037, Bostr.4824s0062, Bostr.18473s0168, Bostr.18473s0347, Bostr.7128s0133, Bostr.22252s0041, Bostr.22252s0278, Bostr.19424s0134, Bostr.25219s0555, Bostr.20129s0533, Bostr.2902s0218, Bostr.14881s0003, Bostr.20129s0452,
Bostr.22252s0164, Bostr.0568s0373, Bostr.19424s0432, Bostr.15774s0245, Bostr.23794s0085, Bostr.13671s0458, Bostr.2902s0372, Bostr.10689s0097, Bostr.0556s0258, Bostr.26675s0193, Bostr.16335s0080, Bostr.2902s0266, Bostr.12659s0212, Bostr.3148s0023, Bostr.25993s0371, Bostr.20505s0080, Bostr.0556s0729, Bostr.23794s0577, Bostr.3640s0020, Bostr.23794s0266, Bostr.29044s0040, Bostr.25993s0367, Bostr.15697s0216, Bostr.7867s0883, Bostr.12659s0100,
Bostr.24513s0187, Bostr.9345s0008, Bostr.19424s0820, Bostr.30275s0195, Bostr.26527s0207, Bostr.26675s0347, Bostr.19427s0023, Bostr.18473s0334, Bostr.13129s0490, Bostr.23794s0528, Bostr.28243s0060, Bostr.25219s0310, Bostr.0597s0122, Bostr.23794s0154, Bostr.6251s0066, Bostr.7128s0346, Bostr.7867s1084, Bostr.20129s0044, Bostr.7867s0451, Bostr.5022s0010, Bostr.0597s0100, Bostr.25542s0141, Bostr.28625s0292, Bostr.25219s0545, Bostr.30275s0240,
Bostr.15697s0375, Bostr.22157s0068, Bostr.20903s0053, Bostr.0568s0470, Bostr.0697s0105, Bostr.25993s0060, Bostr.3877s0058, Bostr.3288s0169, Bostr.15697s0227, Bostr.6758s0024, Bostr.28794s0016, Bostr.25219s0245, Bostr.6251s0045, Bostr.2570s0005, Bostr.9017s0008, Bostr.7128s0217, Bostr.19424s1097, Bostr.19424s1131, Bostr.23794s0162, Bostr.0568s0116, Bostr.7921s0001, Bostr.22252s0108, Bostr.25542s0230, Bostr.5325s0112, Bostr.25219s0120,
Bostr.19424s0120, Bostr.19424s0551, Bostr.0568s0171, Bostr.2902s0232, Bostr.13129s0173, Bostr.13129s0369, Bostr.10040s0100, Bostr.7867s0834, Bostr.22252s0251, Bostr.13129s0050, Bostr.26833s0338, Bostr.7867s0580, Bostr.7128s0634, Bostr.14419s0012, Bostr.19046s0044, Bostr.26092s0002, Bostr.0568s0267, Bostr.13129s0172, Bostr.2902s0367, Bostr.6758s0017, Bostr.24513s0056, Bostr.20055s0019, Bostr.7867s0793, Bostr.25219s0040, Bostr.13129s0115,
Bostr.7128s0264, Bostr.20505s0105, Bostr.7365s0055, Bostr.2983s0049, Bostr.5022s0108, Bostr.25570s0009, Bostr.7867s1509, Bostr.13158s0353, Bostr.13158s0182, Bostr.7903s0005, Bostr.26833s0897, Bostr.10273s0163, Bostr.3640s0005, Bostr.19424s0907, Bostr.13175s0089, Bostr.19424s1092, Bostr.7867s0830, Bostr.18473s0166, Bostr.22252s0103, Bostr.25993s0372, Bostr.10273s0106, Bostr.1460s0189, Bostr.28794s0002, Bostr.20903s0106, Bostr.0568s0274,
Bostr.19424s0739, Bostr.1460s0134, Bostr.23794s0087, Bostr.0568s0068, Bostr.18351s0439, Bostr.23794s0525, Bostr.29223s0041, Bostr.25463s0247, Bostr.0568s0513, Bostr.27895s0125, Bostr.27991s0160, Bostr.29827s0221, Bostr.0124s0013, Bostr.26833s0473, Bostr.20129s0536, Bostr.25463s0271, Bostr.19424s1013, Bostr.19424s0407, Bostr.25993s0243, Bostr.7365s0057, Bostr.13158s0297, Bostr.22252s0279, Bostr.5325s0111, Bostr.13158s0272, Bostr.20903s0065,
Bostr.7128s0258, Bostr.19424s0659, Bostr.14419s0068, Bostr.12302s0102, Bostr.26326s0005, Bostr.7128s0282, Bostr.7867s0312, Bostr.3877s0035, Bostr.0568s0521, Bostr.10689s0096, Bostr.7200s0191, Bostr.10689s0124, Bostr.15774s0203, Bostr.22252s0095, Bostr.15697s0382, Bostr.7867s0040, Bostr.7867s1272, Bostr.1460s0194, Bostr.22252s0112, Bostr.25219s0383, Bostr.30275s0134, Bostr.6864s0191, Bostr.15774s0039, Bostr.12659s0373, Bostr.12722s0036,
Bostr.12722s0030, Bostr.25542s0051, Bostr.7867s0831, Bostr.7867s0440, Bostr.25542s0007, Bostr.19424s0848, Bostr.10273s0097, Bostr.9345s0057, Bostr.26833s0310, Bostr.10273s0479, Bostr.3359s0135, Bostr.19424s0670, Bostr.0568s0024, Bostr.2902s0137, Bostr.3148s0166, Bostr.25993s0515, Bostr.26527s0336, Bostr.18351s0333, Bostr.15697s0162, Bostr.1040s0080, Bostr.26833s0447, Bostr.13175s0031, Bostr.2902s0034, Bostr.2902s0352, Bostr.12659s0006,
Bostr.8169s0029, Bostr.26527s0353, Bostr.26675s0346, Bostr.0568s0509, Bostr.7128s0240, Bostr.19424s1058, Bostr.10689s0042, Bostr.5763s0080, Bostr.6864s0047, Bostr.3148s0086, Bostr.2199s0018, Bostr.2902s0165, Bostr.25993s0444, Bostr.24513s0179, Bostr.9638s0049, Bostr.25993s0055, Bostr.28625s0215, Bostr.13129s0494, Bostr.23794s0713, Bostr.13083s0047, Bostr.7128s0477, Bostr.10040s0196, Bostr.18473s0101, Bostr.20129s0209, Bostr.18473s0104,
Bostr.19424s0361, Bostr.2021s0132, Bostr.6864s0200, Bostr.20055s0101, Bostr.25542s0200, Bostr.8169s0031, Bostr.10273s0215, Bostr.7867s0667, Bostr.6864s0158, Bostr.9638s0115

Regulon: Bostr.26675s0113 targets
